Taurine biosynthesis in Anopheles dirus

Class: Organosulfur biosynthesis. Proteins placed by automatic annotation (unreviewed entries).

Sub-pathway: hypotaurine from L-cysteine
Step 1 of 2: cysteine dioxygenase (EC 1.13.11.20). Genes: ADIR003836 (A0A182N862)
  L-cysteine + O2 = 3-sulfino-L-alanine + H(+) [RHEA:20441]
